Organism: Malus domestica
Source: MapMan bin assignment (PLAZA 5.0)

Glutamate-glyoxylate transaminase (2):
MD13G1102800 MD16G1103000

Serine-glyoxylate transaminase (2):
MD11G1194500, MD03G1168700

MapMan bin: Photosynthesis > photorespiration > aminotransferase activities
Identifier: 1.3.3
Parent bin: Photosynthesis > photorespiration
Child terms with annotated genes: Photosynthesis > photorespiration > aminotransferase activities > glutamate-glyoxylate transaminase (2); Photosynthesis > photorespiration > aminotransferase activities > serine-glyoxylate transaminase (2)
